Organism: Zea mays
Source: MapMan bin assignment (PLAZA 5.0)

Component MED2/MED29/MED32 (1):
LOC100276074

Component MED3/MED27 (2):
LOC100193632, LOC100274560

Component MED5/MED24/MED33 (6):
- Zm00001eb095270
- Zm00001eb237080
- LOC100275342 (mediator of RNA polymerase II transcription subunit 33A)
- LOC100193939 (uncharacterized LOC100193939)
- LOC100502369 (mediator of RNA polymerase II transcription subunit 33A)
- Zm00001eb273740

Component MED14 (1):
- LOC100279374 (Mediator of RNA polymerase II transcription subunit 14)

Component MED15 (2):
- LOC103643172 (mediator of RNA polymerase II transcription subunit 15a)
- LOC100383729 (uncharacterized LOC100383729)

Component MED16 (1):
- LOC100216950 (uncharacterized LOC100216950)

Component MED23 (1):
LOC100384269

MapMan bin: RNA biosynthesis > RNA polymerase II-dependent transcription > transcription co-activation > MEDIATOR complex > tail module
Identifier: 15.3.4.4.3
Parent bin: RNA biosynthesis > RNA polymerase II-dependent transcription > transcription co-activation > MEDIATOR complex
Child terms with annotated genes: RNA biosynthesis > RNA polymerase II-dependent transcription > transcription co-activation > MEDIATOR complex > tail module > component MED2/MED29/MED32 (1); RNA biosynthesis > RNA polymerase II-dependent transcription > transcription co-activation > MEDIATOR complex > tail module > component MED3/MED27 (2); RNA biosynthesis > RNA polymerase II-dependent transcription > transcription co-activation > MEDIATOR complex > tail module > component MED5/MED24/MED33 (6); RNA biosynthesis > RNA polymerase II-dependent transcription > transcription co-activation > MEDIATOR complex > tail module > component MED14 (1); RNA biosynthesis > RNA polymerase II-dependent transcription > transcription co-activation > MEDIATOR complex > tail module > component MED15 (2); RNA biosynthesis > RNA polymerase II-dependent transcription > transcription co-activation > MEDIATOR complex > tail module > component MED16 (1); RNA biosynthesis > RNA polymerase II-dependent transcription > transcription co-activation > MEDIATOR complex > tail module > component MED23 (1)
